# Predicted complex KCNB2-KCNF1-MTHFR
Organism: Homo sapiens
Complex Portal accession: CPX-15496

Components:
- MTHFR (Methylenetetrahydrofolate reductase (NADPH), UniProt P42898)
- KCNB2 (Potassium voltage-gated channel subfamily B member 2, UniProt Q92953)
- KCNF1 (Voltage-gated potassium channel regulatory subunit KCNF1, UniProt Q9H3M0)

hu.MAP: huMAP3_15210.1
Evidence: machine learning method evidence used in automatic assertion (ECO:0008004)